A KEGG organism pathway
Organism: Phycicoccus endophyticus (Prokaryotes > Bacteria > Actinomycetota > Phycicoccus)
Genes are placed on KEGG's reference pathway by orthology. The organism may not use every step.

## Reaction sequence 1
Step 1: D-Fructose 6-phosphate <=> D-Mannose 6-phosphate. D-Mannose 6-phosphate <=> D-Fructose 6-phosphate (R00772, EC 5.3.1.8). Catalysed by mannose-6-phosphate isomerase: manA (H9L10_09040).
Step 2: D-Mannose 6-phosphate <=> D-Mannose 1-phosphate (R01818, EC 5.4.2.8). Catalysed by phosphomannomutase: H9L10_02385, H9L10_02780.
Step 3: D-Mannose 1-phosphate => GDP-mannose. GTP + D-Mannose 1-phosphate <=> Diphosphate + GDP-mannose (R00885, EC 2.7.7.13). Catalysed by mannose-1-phosphate guanylyltransferase: H9L10_02265.

## Further reactions
  D-Fructose => D-Fructose 6-phosphate. ATP + D-Fructose <=> ADP + D-Fructose 6-phosphate (R00760, EC 2.7.1.4). Catalysed by fructokinase: H9L10_09820.
  D-Fructose 6-phosphate <=> D-Fructose 1,6-bisphosphate. Diphosphate + D-Fructose 6-phosphate <=> Orthophosphate + D-Fructose 1,6-bisphosphate (R00764, EC 2.7.1.90). Catalysed by diphosphate-dependent phosphofructokinase: H9L10_11830.
  D-Fructose 1,6-bisphosphate <=> D-Glyceraldehyde 3-phosphate. D-Fructose 1,6-bisphosphate <=> Glycerone phosphate + D-Glyceraldehyde 3-phosphate (R01068, EC 4.1.2.13). Catalysed by fructose-bisphosphate aldolase, class I: H9L10_06425; fructose-bisphosphate aldolase, class II: H9L10_08910, fbaA (H9L10_12175), H9L10_13985, H9L10_15165.
  D-Fructose 1-phosphate <=> Glycerone phosphate + D-Glyceraldehyde (R02568, EC 4.1.2.13). Catalysed by fructose-bisphosphate aldolase, class I: H9L10_06425; fructose-bisphosphate aldolase, class II: H9L10_08910, fbaA, H9L10_13985, H9L10_15165.
  D-Fructose 1-phosphate => D-Fructose 1,6-bisphosphate. ATP + D-Fructose 1-phosphate <=> ADP + D-Fructose 1,6-bisphosphate (R13203, EC 2.7.1.56). Catalysed by 1-phosphofructokinase: H9L10_02465.
  D-Mannose => D-Mannose 6-phosphate. Protein N(pi)-phospho-L-histidine + D-Mannose <=> Protein histidine + D-Mannose 6-phosphate (R02630, EC 2.7.1.191). Catalysed by mannose PTS system EIIA component: H9L10_14270.
  D-Sorbitol <=> D-Fructose. D-Sorbitol + NAD+ <=> D-Fructose + NADH + H+ (R00875, EC 1.1.1.14). Catalysed by L-iditol 2-dehydrogenase: H9L10_11785.
  alpha-D-Glucose <=> D-Fructose (R00878, EC 5.3.1.5). Catalysed by xylose isomerase: H9L10_00475.
  D-Allose 6-phosphate <=> D-Allulose 6-phosphate (R09030, EC 5.3.1.6). Catalysed by ribose 5-phosphate isomerase B: H9L10_03430.
  Mannitol <=> D-Fructose. Mannitol + NAD+ <=> D-Fructose + NADH + H+ (R00868, EC 1.1.1.67). Catalysed by mannitol 2-dehydrogenase: H9L10_15010, H9L10_15160.
  D-Mannitol 1-phosphate <=> Mannitol. D-Mannitol 1-phosphate + H2O <=> Mannitol + Orthophosphate (R02167, EC 3.1.3.22). Catalysed by mannitol-1-/sugar-/sorbitol-6-phosphatase: H9L10_12535.

This pathway is Fructose and mannose metabolism - Phycicoccus endophyticus.
KEGG pathway pei00051
Class: Metabolism > Carbohydrate metabolism

## Modules complete in this genome
  GDP-Man biosynthesis, Fru-6P => GDP-Man (M01000)
